CTP biosynthesis via de novo pathway in Roseovarius litorisediminis

Class: Pyrimidine metabolism. Proteins placed by automatic annotation (unreviewed entries).

Sub-pathway: UDP from UMP (UMPK route)
Step 1 of 1: UMP kinase (EC 2.7.4.22). Genes: pyrH (PEL8287_00303, A0A1Y5R982)
  UMP + ATP = UDP + ADP [RHEA:24400]

Sub-pathway: CTP from UDP
Step 2 of 2: CTP synthase (glutamine hydrolyzing) (EC 6.3.4.2). Genes: pyrG (PEL8287_03498, A0A1Y5TGV6)
  UTP + L-glutamine + ATP + H2O = CTP + L-glutamate + ADP + phosphate + 2 H(+) [RHEA:26426]
  UTP + NH4(+) + ATP = CTP + ADP + phosphate + 2 H(+) [RHEA:16597]
  L-glutamine + H2O = L-glutamate + NH4(+) [RHEA:15889]
